Multi-process regulation > RAM (Regulation of Ace2 and Morphogenesis) signalling > scaffold component (MO25)
Amborella trichopoda, MapMan bin assignment (PLAZA 5.0)

Identifier: 27.12.4
Parent bin: Multi-process regulation > RAM (Regulation of Ace2 and Morphogenesis) signalling

Genes assigned to this bin (2):
- ATR0626G304
- ATR0712G048
